Cysteine and methionine metabolism - Nocardioides bizhenqiangii
KEGG pathway nbi00270
Organism: Nocardioides bizhenqiangii (Prokaryotes > Bacteria > Actinomycetota > Nocardioides)
Projected from a reference pathway through KEGG orthologs, so not all of it need apply to this organism.
Only part of this genome's gene assignments is listed here.
Class: Metabolism > Amino acid metabolism

Cysteine and methionine are sulfur-containing amino acids. Cysteine is synthesized from serine through different pathways in different organism groups. In bacteria and plants, cysteine is converted from serine (via acetylserine) by transfer of hydrogen sulfide. In animals, methionine-derived homocysteine is used as sulfur source and its condensation product with serine (cystathionine) is converted to cysteine. Cysteine is metabolized to pyruvate in multiple routes. Methionine is an essential amino acid, which animals cannot synthesize. In bacteria and plants, methionine is synthesized from aspartate. S-Adenosylmethionine (SAM), synthesized from methionine and ATP, is a methyl group donor in many important transfer reactions including DNA methylation for regulation of gene expression. SAM may also be used to regenerate methionine in the methionine salvage pathway.

## Methionine biosynthesis, aspartate => homoserine => methionine (module M00017, partly present)
1) L-Aspartate => 4-Phospho-L-aspartate. ATP + L-Aspartate <=> ADP + 4-Phospho-L-aspartate (R00480, EC 2.7.2.4). Catalysed by aspartate kinase: SHK19_01215.
2) 4-Phospho-L-aspartate => L-Aspartate 4-semialdehyde. L-Aspartate 4-semialdehyde + Orthophosphate + NADP+ <=> 4-Phospho-L-aspartate + NADPH + H+ (R02291, EC 1.2.1.11). Catalysed by aspartate-semialdehyde dehydrogenase: SHK19_01220.
3) L-Aspartate 4-semialdehyde <=> L-Homoserine. L-Homoserine + NAD+ <=> L-Aspartate 4-semialdehyde + NADH + H+ (R01773, EC 1.1.1.3). Catalysed by homoserine dehydrogenase: SHK19_14655. Alternatively: L-Homoserine + NADP+ <=> L-Aspartate 4-semialdehyde + NADPH + H+ (R01775, EC 1.1.1.3). Catalysed by homoserine dehydrogenase: SHK19_14655.
4) L-Homoserine <=> O-Succinyl-L-homoserine. Reaction R01777.
5) O-Succinyl-L-homoserine => L-Cystathionine. O-Succinyl-L-homoserine + L-Cysteine <=> L-Cystathionine + Succinate (R03260, EC 2.5.1.48). Catalysed by cystathionine gamma-synthase: SHK19_04710, SHK19_07450.
6) From the product of step 3: L-Homoserine => O-Phospho-L-homoserine. ATP + L-Homoserine <=> ADP + O-Phospho-L-homoserine (R01771, EC 2.7.1.39). Catalysed by homoserine kinase: thrB (SHK19_14645).
7) O-Phospho-L-homoserine => L-Cystathionine. Reaction R13363.
8) L-Cystathionine => L-Homocysteine. L-Cystathionine + H2O <=> L-Homocysteine + Ammonia + Pyruvate (R01286, EC 4.4.1.13). Catalysed by cysteine-S-conjugate beta-lyase: SHK19_21225.
9) L-Homocysteine => L-Methionine. 5-Methyltetrahydrofolate + L-Homocysteine <=> Tetrahydrofolate + L-Methionine (R00946, EC 2.1.1.13). Catalysed by 5-methyltetrahydrofolate--homocysteine methyltransferase: metH (SHK19_11490).

## Methionine degradation (module M00035, partly present)
1) L-Methionine => S-Adenosyl-L-methionine. Orthophosphate + Diphosphate + S-Adenosyl-L-methionine <=> ATP + L-Methionine + H2O (R00177, EC 2.5.1.6). Catalysed by S-adenosylmethionine synthetase: metK (SHK19_10535).
2) S-Adenosyl-L-methionine => S-Adenosyl-L-homocysteine. Reaction R04858.
3) S-Adenosyl-L-homocysteine => L-Homocysteine. S-Adenosyl-L-homocysteine + H2O <=> Adenosine + L-Homocysteine (R00192, EC 3.13.2.1). Catalysed by adenosylhomocysteinase: SHK19_15205, ahcY (SHK19_15990).
4) L-Serine + L-Homocysteine => L-Cystathionine. L-Serine + L-Homocysteine <=> L-Cystathionine + H2O (R01290, EC 4.2.1.22). Catalysed by cystathionine beta-synthase: SHK19_06280.

## Further reactions
5'-Methylthioadenosine => 5-Methylthio-D-ribose. 5'-Methylthioadenosine + H2O <=> Adenine + 5-Methylthio-D-ribose (R01401, EC 3.2.2.9). Catalysed by adenosylhomocysteine nucleosidase: SHK19_11610.
5'-Methylthioadenosine => S-Methyl-5-thio-D-ribose 1-phosphate. 5'-Methylthioadenosine + Orthophosphate <=> Adenine + S-Methyl-5-thio-D-ribose 1-phosphate (R01402, EC 2.4.2.28). Catalysed by purine-nucleoside/S-methyl-5'-thioadenosine phosphorylase / adenosine deaminase: SHK19_13645.
S-Adenosyl-L-homocysteine => S-Ribosyl-L-homocysteine. S-Adenosyl-L-homocysteine + H2O <=> S-Ribosyl-L-homocysteine + Adenine (R00194, EC 3.2.2.9). Catalysed by adenosylhomocysteine nucleosidase: SHK19_11610.
L-Serine <=> O-Acetyl-L-serine. L-Serine + Acetyl-CoA <=> O-Acetyl-L-serine + CoA (R00586, EC 2.3.1.30). Catalysed by serine O-acetyltransferase: SHK19_18760.
O-Acetyl-L-homoserine => L-Homocysteine. O-Acetyl-L-homoserine + Thiosulfate + Thioredoxin + H+ <=> L-Homocysteine + Sulfite + Thioredoxin disulfide + Acetate (R02026). Catalysed by cystathionine gamma-synthase: SHK19_04710, SHK19_07450.
O-Acetyl-L-homoserine => L-Cystathionine. O-Acetyl-L-homoserine + L-Cysteine <=> L-Cystathionine + Acetate (R03217, EC 2.5.1.48). Catalysed by cystathionine gamma-synthase: SHK19_04710, SHK19_07450.
O-Succinyl-L-homoserine => 2-Oxobutanoate. O-Succinyl-L-homoserine + H2O <=> 2-Oxobutanoate + Succinate + Ammonia (R00999, EC 2.5.1.48). Catalysed by cystathionine gamma-synthase: SHK19_04710, SHK19_07450.
2-Oxobutanoate <=> (S)-2-Aminobutanoate. (S)-2-Aminobutanoate + 2-Oxoglutarate <=> 2-Oxobutanoate + L-Glutamate (R10991, EC 2.6.1.42). Catalysed by branched-chain amino acid aminotransferase: SHK19_07030, SHK19_10215.
(S)-2-Aminobutanoate => gamma-L-Glutamyl-L-2-aminobutyrate. ATP + L-Glutamate + (S)-2-Aminobutanoate <=> ADP + Orthophosphate + gamma-L-Glutamyl-L-2-aminobutyrate (R10993, EC 6.3.2.2). Catalysed by glutamate---cysteine ligase: SHK19_14850.
O-Succinyl-L-homoserine => L-Homocysteine. O-Succinyl-L-homoserine + Hydrogen sulfide <=> L-Homocysteine + Succinate (R01288, EC 2.5.1.48). Catalysed by cystathionine gamma-synthase: SHK19_04710, SHK19_07450.
L-Cysteine <=> Pyruvate. L-Cysteine + H2O <=> Hydrogen sulfide + Pyruvate + Ammonia (R00782, EC 4.4.1.13). Catalysed by cysteine-S-conjugate beta-lyase: SHK19_21225.
Mercaptopyruvate => Pyruvate. Mercaptopyruvate + Thioredoxin <=> Hydrogen sulfide + Pyruvate + Thioredoxin disulfide (R03105, EC 2.8.1.2). Catalysed by thiosulfate/3-mercaptopyruvate sulfurtransferase: SHK19_13195, SHK19_18665.
L-Cysteine <=> D-Cysteine (R00903, EC 5.1.1.10). Catalysed by amino-acid racemase: SHK19_18240.
L-Cystine => Thiocysteine. L-Cystine + H2O <=> Pyruvate + Ammonia + Thiocysteine (R02408, EC 4.4.1.13). Catalysed by cysteine-S-conjugate beta-lyase: SHK19_21225.
L-Serine => Dehydroalanine. L-Serine <=> Dehydroalanine + H2O (R00590, EC 4.3.1.17). Catalysed by L-serine dehydratase: SHK19_05140.
O-Phospho-L-serine <=> 3-Phosphonooxypyruvate. O-Phospho-L-serine + 2-Oxoglutarate <=> 3-Phosphonooxypyruvate + L-Glutamate (R04173, EC 2.6.1.52). Catalysed by phosphoserine aminotransferase: serC (SHK19_02400).
3-Phosphonooxypyruvate <=> 3-Phospho-D-glycerate. 3-Phospho-D-glycerate + NAD+ <=> 3-Phosphonooxypyruvate + NADH + H+ (R01513, EC 1.1.1.95). Catalysed by D-3-phosphoglycerate dehydrogenase / 2-oxoglutarate reductase: serA (SHK19_06945), serA (SHK19_10150).
1-Aminocyclopropane-1-carboxylate => 2-Oxobutanoate. 1-Aminocyclopropane-1-carboxylate + H2O <=> 2-Oxobutanoate + Ammonia (R00997, EC 3.5.99.7). Catalysed by 1-aminocyclopropane-1-carboxylate deaminase: SHK19_18510.
(2R)-3-Sulfolactate <=> 3-Sulfopyruvate. (2R)-3-Sulfolactate + NAD+ <=> 3-Sulfopyruvate + NADH + H+ (R07136, EC 1.1.1.37). Catalysed by malate dehydrogenase: SHK19_17060.
